A KEGG organism pathway
Organism: Bibersteinia trehalosi USDA-ARS-USMARC-189 (Prokaryotes > Bacteria > other Gammaproteobacteria > Bibersteinia)
The steps and any description are KEGG's general ones. This genome's genes are matched to them by orthology.

Reaction sequence 1:
1. L-Glutamate => N-Acetyl-L-glutamate. Acetyl-CoA + L-Glutamate <=> CoA + N-Acetyl-L-glutamate (R00259, EC 2.3.1.1). Catalysed by glutamate N-acetyltransferase / amino-acid N-acetyltransferase: F543_16770.
2. N-Acetyl-L-glutamate => N-Acetyl-L-glutamate 5-phosphate. ATP + N-Acetyl-L-glutamate <=> ADP + N-Acetyl-L-glutamate 5-phosphate (R02649, EC 2.7.2.8). Catalysed by acetylglutamate kinase: F543_16780.
3. N-Acetyl-L-glutamate 5-phosphate => N-Acetyl-L-glutamate 5-semialdehyde. N-Acetyl-L-glutamate 5-semialdehyde + Orthophosphate + NADP+ <=> N-Acetyl-L-glutamate 5-phosphate + NADPH + H+ (R03443, EC 1.2.1.38). Catalysed by N-acetyl-gamma-glutamyl-phosphate reductase: F543_16760.
4. N-Acetyl-L-glutamate 5-semialdehyde => N-Acetylornithine. N-Acetylornithine + 2-Oxoglutarate <=> N-Acetyl-L-glutamate 5-semialdehyde + L-Glutamate (R02283, EC 2.6.1.11). Catalysed by acetylornithine/N-succinyldiaminopimelate aminotransferase: F543_16790.
5. N-Acetylornithine <=> L-Ornithine. N-Acetylornithine + L-Glutamate <=> L-Ornithine + N-Acetyl-L-glutamate (R02282, EC 2.3.1.35). Catalysed by glutamate N-acetyltransferase / amino-acid N-acetyltransferase: F543_16770.

Reaction sequence 2:
1. Carbamoyl phosphate + L-Ornithine => L-Citrulline. Carbamoyl phosphate + L-Ornithine <=> Orthophosphate + L-Citrulline (R01398, EC 2.1.3.3). Catalysed by ornithine carbamoyltransferase: F543_10980.
2. L-Citrulline + L-Aspartate => N-(L-Arginino)succinate. ATP + L-Citrulline + L-Aspartate <=> AMP + Diphosphate + N-(L-Arginino)succinate (R01954, EC 6.3.4.5). Catalysed by argininosuccinate synthase: F543_8590.
3. N-(L-Arginino)succinate => L-Arginine + Fumarate. N-(L-Arginino)succinate <=> Fumarate + L-Arginine (R01086, EC 4.3.2.1). Catalysed by argininosuccinate lyase: F543_17880.

Reaction sequence 3 (genes listed for only part of it):
1. Ammonia => L-Glutamine. ATP + L-Glutamate + Ammonia <=> ADP + Orthophosphate + L-Glutamine (R00253, EC 6.3.1.2). Catalysed by glutamine synthetase: F543_2500.
2. L-Glutamine => Carbamoyl phosphate. 2 ATP + L-Glutamine + HCO3- + H2O <=> 2 ADP + Orthophosphate + L-Glutamate + Carbamoyl phosphate (R00575, EC 6.3.5.5). Catalysed by carbamoyl-phosphate synthase large subunit: F543_3670; carbamoyl-phosphate synthase small subunit: F543_3680.
3. Carbamoyl phosphate => L-Citrulline. Reaction R01398 (F543_10980), as in step 1 of reaction sequence 2.
4. L-Citrulline => N-(L-Arginino)succinate. Reaction R01954 (F543_8590), as in step 2 of reaction sequence 2.
5. N-(L-Arginino)succinate => L-Arginine. Reaction R01086 (F543_17880), as in step 3 of reaction sequence 2.
6. L-Arginine => CO2 + Ammonia. Reaction R13308. No gene is listed for this step.

Further reactions:
- L-Glutamate <=> Ammonia. L-Glutamate + NADP+ + H2O <=> 2-Oxoglutarate + Ammonia + NADPH + H+ (R00248, EC 1.4.1.4). Catalysed by glutamate dehydrogenase (NADP+): F543_13250.
- L-Glutamine => Ammonia. L-Glutamine + H2O <=> L-Glutamate + Ammonia (R00256, EC 3.5.1.2, 6.3.5.5). Catalysed by glutaminase: F543_14750; carbamoyl-phosphate synthase large subunit: F543_3670; carbamoyl-phosphate synthase small subunit: F543_3680.
- 2-Oxoglutarate => L-Glutamate. L-Alanine + 2-Oxoglutarate <=> Pyruvate + L-Glutamate (R00258, EC 2.6.1.2). Catalysed by alanine-synthesizing transaminase: F543_17460.
- 2-Oxoglutarate => L-Glutamate. L-Aspartate + 2-Oxoglutarate <=> Oxaloacetate + L-Glutamate (R00355, EC 2.6.1.1). Catalysed by aspartate aminotransferase: F543_10920.

The pathway described above: Arginine biosynthesis - Bibersteinia trehalosi USDA-ARS-USMARC-189
KEGG pathway btrh00220
Class: Metabolism > Amino acid metabolism

Modules complete in this genome:
- Ornithine biosynthesis, glutamate => ornithine (M00028)
- Arginine biosynthesis, ornithine => arginine (M00844)
